Organism: Lolium perenne
Source: MapMan bin assignment (PLAZA 5.0)

Genes assigned to this bin (5):
V3.Lp_chr4_0G19014, V3.Lp_chr4_0G10112, V3.Lp_chr1_0G954, V3.Lp_chr6_0G13796, V3.Lp_chr4_0G2468

MapMan bin: Protein modification > phosphorylation > protein serine/threonine phosphatase superfamily > PPM/PP2C Mn/Mg-dependent phosphatase families > clade C phosphatase
Identifier: 18.4.25.2.3
Parent bin: Protein modification > phosphorylation > protein serine/threonine phosphatase superfamily > PPM/PP2C Mn/Mg-dependent phosphatase families
